FMN biosynthesis in Cryobacterium fucosi

Class: Cofactor biosynthesis. Proteins placed by automatic annotation (unreviewed entries).

Sub-pathway: FMN from riboflavin (ATP route)
Step 1 of 1: riboflavin kinase (EC 2.7.1.26); FAD synthase (EC 2.7.7.2). Genes: E3T48_08135 (A0A4V3IVE6)
  riboflavin + ATP = FMN + ADP + H(+) [RHEA:14357]
  FMN + ATP + H(+) = FAD + diphosphate [RHEA:17237]
